Carbon fixation pathways in prokaryotes - Microbacterium phoenicis
KEGG pathway mphb00720
Organism: Microbacterium phoenicis (Prokaryotes > Bacteria > Actinomycetota > Microbacterium)
Genes are placed on KEGG's reference pathway by orthology. The organism may not use every step.
Only part of this genome's gene assignments is listed here.
Class: Metabolism > Energy metabolism

Reactions:
  Succinate => Succinyl-CoA. ATP + Succinate + CoA <=> ADP + Orthophosphate + Succinyl-CoA (R00405, EC 6.2.1.5). Catalysed by succinyl-CoA synthetase alpha subunit: sucD (ABCU91_14555); succinyl-CoA synthetase beta subunit: sucC (ABCU91_14560).
  Acetate => Acetyl-CoA. ATP + Acetate + CoA <=> AMP + Diphosphate + Acetyl-CoA (R00235, EC 6.2.1.1). Catalysed by acetyl-CoA synthetase: acs (ABCU91_06470), acs (ABCU91_09395).
